Myo-inositol biosynthesis in Ptilorrhoa leucosticta

Class: Polyol metabolism. Proteins placed by automatic annotation (unreviewed entries).

Sub-pathway: myo-inositol from D-glucose 6-phosphate
Step 2 of 2: inositol-phosphate phosphatase (EC 3.1.3.25). Genes: Impa2 (PTILEU_R02980, A0A7K8LVL9)
  a myo-inositol phosphate + H2O = myo-inositol + phosphate [RHEA:24056]

Not placed at a step:
Other members. Genes: Impa1 (PTILEU_R02120, A0A7K8M272)
